L-valine biosynthesis in Micrococcus terreus

Class: Amino-acid biosynthesis. Proteins placed by automatic annotation (unreviewed entries).

Sub-pathway: L-valine from pyruvate
Step 1 of 4: acetolactate synthase (EC 2.2.1.6). Genes: SAMN04487966_102201 (A0A1I7MGT4), SAMN04487966_102202 (A0A1I7MGY8)
  2 pyruvate + H(+) = (2S)-2-acetolactate + CO2 [RHEA:25249]
Step 2 of 4: ketol-acid reductoisomerase (NADP(+)) (EC 1.1.1.86); ketol-acid reductoisomerase [NAD(P)(+)] (EC 1.1.1.383). Genes: ilvC (SAMN04487966_102200, A0A1I7MGT9)
  (2R)-2,3-dihydroxy-3-methylbutanoate + NADP(+) = (2S)-2-acetolactate + NADPH + H(+) [RHEA:22068]
  (2R,3R)-2,3-dihydroxy-3-methylpentanoate + NADP(+) = (S)-2-ethyl-2-hydroxy-3-oxobutanoate + NADPH + H(+) [RHEA:13493]
Step 3 of 4: dihydroxy-acid dehydratase (EC 4.2.1.9). Genes: ilvD (SAMN04487966_102203, A0A1I7MGS9)
  (2R)-2,3-dihydroxy-3-methylbutanoate = 3-methyl-2-oxobutanoate + H2O [RHEA:24809]
  (2R,3R)-2,3-dihydroxy-3-methylpentanoate = (S)-3-methyl-2-oxopentanoate + H2O [RHEA:27694]
Step 4 of 4: branched-chain-amino-acid transaminase (EC 2.6.1.42). Genes: SAMN04487966_102196 (A0A1I7MGS8)
  L-isoleucine + 2-oxoglutarate = (S)-3-methyl-2-oxopentanoate + L-glutamate [RHEA:24801]
  L-leucine + 2-oxoglutarate = 4-methyl-2-oxopentanoate + L-glutamate [RHEA:18321]
  L-valine + 2-oxoglutarate = 3-methyl-2-oxobutanoate + L-glutamate [RHEA:24813]
